EMBL GEMs Desemzia incerta DSM 20581: Exchange and demand reactions
Organism: Desemzia incerta DSM 20581
164 reactions.

Boundary reactions, extracellular space, both ways: D-Glucose; H2O; 2-Dehydro-D-gluconate; H+; 2 Hydroxymethyl phenol; 2-Oxobutanoate; L-Leucine; 3'-AMP; 3'-cmp; 3'-GMP; 3-Methylbutanoic acid; 3'-UMP; L-Alanine; Chloride; 5-Dehydro-D-gluconate; Dextrin; L-Arabinose; L Arabinitol; 4-Aminobutanoate; Acetoacetate; Acetaldehyde; N-Acetyl-D-glucosamine; Acetate; Choline; N-Acetylmuramate; Phosphate; Riboflavin; Adenosine; Ammonium; Adenine; Aminoimidazole-riboside; L-Malate; D-Alanyl-D-alanine; L-Asparagine; D-Alanine; L-Glutamine; L-Serine; L-Threonine; L-Arginine; Cys-Gly; Maltose; Maltotriose; D Arabinose; Fe3+; Arbutin; L-Lysine; Ornithine; L-Aspartate; L-Phenylalanine; Arsenite; Arsenate; Potassium; L-Proline; Beta-Alanine; Cellobiose; Methanol; Alpha Methyl D glucoside; Beta Methylglucoside; Butyrate (n-C4:0); Calcium; 1,5-Diaminopentane; Choline sulfate; Chorismate; Magnesium; Mn2+; Co2+; Zinc; Succinate; Formate; Oxalate; CO2; Coenzyme A; L-Carnitine; Cytosine; Cu2+; O2; L-Glutamate; Cytidine; Deoxyadenosine; Deoxycytidine; 2-Dehydro-3-deoxy-D-gluconate; Deoxyribose; Deoxyuridine; Ethanolamine; Ethanol; H2; Fe2+; Folate; D-Fructose; Fumarate; Sn-Glycero-3-phosphoethanolamine; D-Gluconate; D-Glucuronate; Glycerol 3-phosphate; D-Glyceraldehyde; Glycine betaine; Glycogen; Glycerol; Guanine; Hydrogen sulfide; Protoheme; L-Histidine; 4-Hydroxyphenylacetate; Hydroquinone; Hypoxanthine; Hexanoate (n-C6:0); Indole 3 acetaldehyde; L-Isoleucine; Lactose; L-Lactate; Maltoheptaose; D-Mannose; Two linked disacharide pentapeptide murein units (uncrosslinked, middle of chain); Two disacharide linked murein units, pentapeptide crosslinked tetrapeptide (A2pm->D-ala) (middle of chain); Two disacharide linked murein units, pentapeptide corsslinked tripeptide (A2pm->A2pm) (middle of chain); Three linked disacharide pentapeptide murein units (uncrosslinked, middle of chain); Three disacharide linked murein units (pentapeptide crosslinked tetrapeptide (A2pm->D-ala) tetrapeptide corsslinked tetrapeptide (A2pm->D-ala)) (middle of chain); Two disacharide linked murein units, tetrapeptide corsslinked tetrapeptide (A2pm->D-ala) (middle of chain); Three disacharide linked murein units (tetrapeptide crosslinked tetrapeptide (A2pm->D-ala) & tetrapeptide corsslinked tetrapeptide (A2pm->D-ala)) (middle of chain); Two linked disacharide pentapeptide and tetrapeptide murein units (uncrosslinked, middle of chain); Two linked disacharide tetrapeptide murein units (uncrosslinked, middle of chain); Two linked disacharide tetrapeptide and tripeptide murein units (uncrosslinked, middle of chain); Two linked disacharide pentapeptide and tripeptide murein units (uncrosslinked, middle of chain); Melibiose; L-Methionine; L Methionine S oxide; L methionine R oxide; Undecaprenyl-diphospho-N-acetylmuramoyl-(N-acetylglucosamine)-L-ala-D-glu-meso-2,6-diaminopimeloyl-D-ala-D-ala; Undecaprenyl diphosphate; Nicotinamide; Nitrite; Nitrate; Uridine; Undecaprenyl diphosphate galactose-rhamnose-mannose-abequose-acetyl; Orotate; Phthiocerol dimycocerosate A (Mtb); (R)-Pantothenate; Propionate (n-C3:0); Putrescine; Pullulan (n=1200 repeat units, alpha-1,4 and alph-1,6 bounds); Pyruvate; Sulfate; L-Tryptophan; L-Valine; Raffinose; Ribitol; Spermidine; Urea; D-Ribose; Salicin.
Boundary reactions, extracellular space, both ways: D-Sorbitol; Sulfite; Sulfur; Sucrose; Thiamin; Thymidine; Thymine; Toluene; Trehalose; Undecaprenyl phosphate; Uracil; Vanillate; Xanthine.
Boundary reactions, cytosol, leaves the system: (2R,4S)-2-methyl-2,3,3,4-tetrahydroxytetrahydrofuran.